Protein sumoylation in Crotalus adamanteus

Class: Protein modification. Proteins placed by automatic annotation (unreviewed entries).

Other members. Genes: J3S123, J3S9M1, A0A0F7Z5M5, A0A0F7Z785
